RNA processing > organelle machinery > plastidial mRNA stabilisation > ribonucleoprotein (CP31)
Petunia axillaris, MapMan bin assignment (PLAZA 5.0)

Identifier: 16.11.2.2
Parent bin: RNA processing > organelle machinery > plastidial mRNA stabilisation

Genes assigned to this bin (1):
- Peaxi162Scf00089g01127
